Methylglyoxal degradation in Pichia membranifaciens

Class: Secondary metabolite metabolism. Proteins placed by automatic annotation (unreviewed entries).

Sub-pathway: (R)-lactate from methylglyoxal
Step 2 of 2: hydroxyacylglutathione hydrolase (EC 3.1.2.6). Genes: PMKS-000996 (A0A1Q2YDE6)
  an S-(2-hydroxyacyl)glutathione + H2O = a 2-hydroxy carboxylate + glutathione + H(+) [RHEA:21864]
